Protein biosynthesis > ribosome biogenesis > large ribosomal subunit (LSU) > LSU processome > pre-60S ribosomal subunit nuclear assembly > assembly factor (NOP15)
Lupinus albus, MapMan bin assignment (PLAZA 5.0)

Identifier: 17.1.2.2.1.7
Parent bin: Protein biosynthesis > ribosome biogenesis > large ribosomal subunit (LSU) > LSU processome > pre-60S ribosomal subunit nuclear assembly

Genes assigned to this bin (2):
- Lalb_Chr14g0365991
- Lalb_Chr22g0354511
